Protein biosynthesis > ribosome biogenesis > large ribosomal subunit (LSU) > LSU processome > pre-60S ribosomal subunit nuclear assembly > ARPF2-ARRS1 assembly complex > component ARRS1
Gossypium hirsutum, MapMan bin assignment (PLAZA 5.0)

Identifier: 17.1.2.2.1.11.2
Parent bin: Protein biosynthesis > ribosome biogenesis > large ribosomal subunit (LSU) > LSU processome > pre-60S ribosomal subunit nuclear assembly > ARPF2-ARRS1 assembly complex

Genes assigned to this bin (6):
Gohir.A05G017100, Gohir.A07G035500, Gohir.A08G014600, Gohir.D05G018000, Gohir.D07G039500, Gohir.D08G025232
